Tetrahydrofolate interconversion in Hyphomicrobium sulfonivorans

Class: One-carbon metabolism. Proteins placed by automatic annotation (unreviewed entries).

Member: glycine hydroxymethyltransferase (EC 2.1.2.1); D-alanine 2-hydroxymethyltransferase (EC 2.1.2.7). Genes: glyA (APY04_0007, A0A109BQE1)
  (6R)-5,10-methylene-5,6,7,8-tetrahydrofolate + glycine + H2O = (6S)-5,6,7,8-tetrahydrofolate + L-serine [RHEA:15481]
  (6R)-5,10-methylene-5,6,7,8-tetrahydrofolate + D-alanine + H2O = 2-methylserine + (6S)-5,6,7,8-tetrahydrofolate [RHEA:10064]
Member: methylenetetrahydrofolate reductase (NADH) (EC 1.5.1.54); methylenetetrahydrofolate reductase [NAD(P)H] (EC 1.5.1.20). Genes: APY04_2219 (A0A109BEU7)
  (6S)-5-methyl-5,6,7,8-tetrahydrofolate + NAD(+) = (6R)-5,10-methylene-5,6,7,8-tetrahydrofolate + NADH + H(+) [RHEA:19821]
Member: formate--tetrahydrofolate ligase (EC 6.3.4.3). Genes: fhs (APY04_0603, A0A109BLE8)
  (6S)-5,6,7,8-tetrahydrofolate + formate + ATP = (6R)-10-formyltetrahydrofolate + ADP + phosphate [RHEA:20221]
Member: methenyltetrahydrofolate cyclohydrolase (EC 3.5.4.9); methylenetetrahydrofolate dehydrogenase (NADP(+)) (EC 1.5.1.5). Genes: folD (APY04_0625, A0A125NVV6)
  (6R)-5,10-methenyltetrahydrofolate + H2O = (6R)-10-formyltetrahydrofolate + H(+) [RHEA:23700]
  (6R)-5,10-methylene-5,6,7,8-tetrahydrofolate + NADP(+) = (6R)-5,10-methenyltetrahydrofolate + NADPH [RHEA:22812]
